Glutathione metabolism in Zymoseptoria brevis

Class: Sulfur metabolism. Proteins placed by automatic annotation (unreviewed entries).

Member: gamma-glutamyltransferase (EC 2.3.2.2); glutathione gamma-glutamate hydrolase (EC 3.4.19.13). Genes: TI39_contig262g00016 (A0A0F4GXU7)
  an N-terminal (5-L-glutamyl)-[peptide] + an alpha-amino acid = 5-L-glutamyl amino acid + an N-terminal L-alpha-aminoacyl-[peptide] [RHEA:23904]
  glutathione + H2O = L-cysteinylglycine + L-glutamate [RHEA:28807]
  an S-substituted glutathione + H2O = an S-substituted L-cysteinylglycine + L-glutamate [RHEA:59468]
